Oxidative Phosphorylation in Bacillus beveridgei MLTeJB
Subsystem of EMBL GEMs Bacillus beveridgei MLTeJB, a genome-scale metabolic model of Bacillus beveridgei MLTeJB. It holds 11 reactions and 18 genes.
The model file names no subsystems; reactions are grouped by the subsystem or pathway that their identifiers have in BiGG, VMH, KEGG or MetaCyc, so a group may be only a fragment of its pathway.

1. Glycerol-3-phosphate dehydrogenase (ubiquinone-8)
   Glycerol 3-phosphate + Ubiquinone-8 → Dihydroxyacetone phosphate + Ubiquinol-8  (cytosol)
   Genes: WP_069364501.1 or (WP_069366658.1 and WP_084007295.1)

2. Glycerol-3-phosphate dehydrogenase (menaquinone-8)
   Glycerol 3-phosphate + Menaquinone 8 → Dihydroxyacetone phosphate + Menaquinol 8  (cytosol)
   Genes: WP_069364501.1 or (WP_069366658.1 and WP_084007295.1)

3. Glycerol-3-phosphate dehydrogenase (demethylmenaquinone-8), EC 1.1.99.5
   2-Demethylmenaquinone 8 + Glycerol 3-phosphate → 2-Demethylmenaquinol 8 + Dihydroxyacetone phosphate  (cytosol)
   Genes: WP_069364501.1 or (WP_069366658.1 and WP_084007295.1)

4. Glucose dehydrogenase (ubiquinone-8 as acceptor) (periplasm)
   Ubiquinone-8 [cytosol] + D-Glucose [periplasm] + H2O [periplasm] → Ubiquinol-8 [cytosol] + D-Gluconate [periplasm] + H+ [periplasm]
   Genes: WP_069366752.1

5. L-Lactate dehydrogenase (ubiquinone), EC 1.1.2.3
   L-Lactate + Ubiquinone-8 → Pyruvate + Ubiquinol-8  (cytosol)
   Genes: WP_069364575.1 and WP_069364576.1 and WP_069364577.1

6. L-Lactate dehydrogenase (menaquinone), EC 1.1.2.3
   L-Lactate + Menaquinone 8 → Menaquinol 8 + Pyruvate  (cytosol)
   Genes: WP_069364575.1 and WP_069364576.1 and WP_069364577.1

7. NADH dehydrogenase (menaquinone-8 & 0 protons)
   H+ + Menaquinone 8 + NADH → Menaquinol 8 + NAD+  (cytosol)
   Genes: WP_069366124.1

8. NADH dehydrogenase (ubiquinone-8 )
   H+ + NADH + Ubiquinone-8 → NAD+ + Ubiquinol-8  (cytosol)
   Genes: WP_069363761.1

9. NADPH Quinone Reductase (Ubiquinone-8)
   H+ + NADPH + Ubiquinone-8 → NADP+ + Ubiquinol-8  (cytosol)
   Genes: WP_069365734.1

10. NADPH Quinone Reductase (Menaquinone-8)
   H+ + Menaquinone 8 + NADPH → Menaquinol 8 + NADP+  (cytosol)
   Genes: WP_069366124.1

11. Thioredoxin reductase (NADPH), EC 1.8.1.9
   H+ + NADPH + Oxidized thioredoxin → NADP+ + Reduced thioredoxin  (cytosol)
   Genes: WP_069364099.1 or WP_069364160.1 or WP_069364310.1 or WP_069364832.1 or WP_069365618.1 or WP_069365872.1 or WP_069365994.1 or WP_069366163.1 or (WP_069364832.1 and WP_069365994.1)

Genes: WP_069364501.1, WP_069366658.1, WP_084007295.1, WP_069366752.1, WP_069364575.1, WP_069364576.1, WP_069364577.1, WP_069366124.1, WP_069363761.1, WP_069365734.1, WP_069364099.1, WP_069364160.1, WP_069364310.1, WP_069364832.1, WP_069365618.1, WP_069365872.1, WP_069365994.1, WP_069366163.1